A KEGG organism pathway
Organism: Cedecea neteri SSMD04 (Prokaryotes > Bacteria > Enterobacteria > Cedecea)
The steps and any description are KEGG's general ones. This genome's genes are matched to them by orthology.

## Reaction sequence 1
1) Pyruvate + Thiamin diphosphate => 2-(alpha-Hydroxyethyl)thiamine diphosphate. Pyruvate + Thiamin diphosphate <=> 2-(alpha-Hydroxyethyl)thiamine diphosphate + CO2 (R00014, EC 1.2.4.1). Catalysed by pyruvate dehydrogenase E1 component: aceE (JT31_08675).
2) 2-(alpha-Hydroxyethyl)thiamine diphosphate + Enzyme N6-(lipoyl)lysine <=> [Dihydrolipoyllysine-residue acetyltransferase] S-acetyldihydrolipoyllysine + Thiamin diphosphate (R03270, EC 1.2.4.1). Catalysed by pyruvate dehydrogenase E1 component: aceE.
3) [Dihydrolipoyllysine-residue acetyltransferase] S-acetyldihydrolipoyllysine => Acetyl-CoA + Enzyme N6-(dihydrolipoyl)lysine. Acetyl-CoA + Enzyme N6-(dihydrolipoyl)lysine <=> CoA + [Dihydrolipoyllysine-residue acetyltransferase] S-acetyldihydrolipoyllysine (R02569, EC 2.3.1.12). Catalysed by pyruvate dehydrogenase E2 component (dihydrolipoyllysine-residue acetyltransferase): aceF (JT31_08670).
  Alternative to steps 1-3: Pyruvate => Acetyl-CoA. Pyruvate + CoA + NAD+ <=> Acetyl-CoA + CO2 + NADH + H+ (R00209, EC 1.2.1.104). Catalysed by pyruvate dehydrogenase E1 component: aceE; dihydrolipoyl dehydrogenase: JT31_08665; pyruvate dehydrogenase E2 component (dihydrolipoyllysine-residue acetyltransferase): aceF. Alternatively: 2 Reduced ferredoxin + Acetyl-CoA + CO2 + 2 H+ <=> 2 Oxidized ferredoxin + Pyruvate + CoA (R01196, EC 1.2.7.1). Catalysed by pyruvate-ferredoxin/flavodoxin oxidoreductase: JT31_00370. Alternatively: Pyruvate + CoA + Oxidized flavodoxin <=> Acetyl-CoA + CO2 + Reduced flavodoxin (R10866, EC 1.2.8.1). Catalysed by pyruvate-ferredoxin/flavodoxin oxidoreductase: JT31_00370.
4) Enzyme N6-(dihydrolipoyl)lysine <=> Enzyme N6-(lipoyl)lysine. Enzyme N6-(dihydrolipoyl)lysine + NAD+ <=> Enzyme N6-(lipoyl)lysine + NADH + H+ (R07618, EC 1.8.1.4). Catalysed by dihydrolipoyl dehydrogenase: JT31_08665.

## Reaction sequence 2
1) Octanoyl-[acp] => [Lipoyl-carrier protein E2]-N6-octanoyl-L-lysine. Octanoyl-[acp] + Lipoyl-carrier protein E2 <=> [Lipoyl-carrier protein E2]-N6-octanoyl-L-lysine + Acyl-carrier protein (R12427, EC 2.3.1.181). Catalysed by lipoyl(octanoyl) transferase: JT31_06555.
2) [Lipoyl-carrier protein E2]-N6-octanoyl-L-lysine => Enzyme N6-(dihydrolipoyl)lysine. [Lipoyl-carrier protein E2]-N6-octanoyl-L-lysine + [Fe-S] cluster scaffold protein carrying a [4Fe-4S]2+ cluster + 2 S-Adenosyl-L-methionine + 2 Reduced [2Fe-2S] ferredoxin + 8 H+ <=> Enzyme N6-(dihydrolipoyl)lysine + [Fe-S] cluster scaffold protein + 2 Hydrogen sulfide + 4 Fe2+ + 2 L-Methionine + 2 5'-Deoxyadenosine + 2 Oxidized [2Fe-2S] ferredoxin (R12423, EC 2.8.1.8). Catalysed by lipoyl synthase: JT31_06565.
3) From the substrate of step 1: Octanoyl-[acp] => [Glycine cleavage system H]-N6-octanoyl-L-lysine. Octanoyl-[acp] + Glycine cleavage system H <=> [Glycine cleavage system H]-N6-octanoyl-L-lysine + Acyl-carrier protein (R12428, EC 2.3.1.181). Catalysed by lipoyl(octanoyl) transferase: JT31_06555.
4) [Glycine cleavage system H]-N6-octanoyl-L-lysine => Dihydrolipoylprotein. [Glycine cleavage system H]-N6-octanoyl-L-lysine + [Fe-S] cluster scaffold protein carrying a [4Fe-4S]2+ cluster + 2 S-Adenosyl-L-methionine + 2 Reduced [2Fe-2S] ferredoxin + 8 H+ <=> Dihydrolipoylprotein + [Fe-S] cluster scaffold protein + 2 Hydrogen sulfide + 4 Fe2+ + 2 L-Methionine + 2 5'-Deoxyadenosine + 2 Oxidized [2Fe-2S] ferredoxin (R12424, EC 2.8.1.8). Catalysed by lipoyl synthase: JT31_06565.

## Reaction sequence 3
1) Glycine + Lipoylprotein <=> [Protein]-S8-aminomethyldihydrolipoyllysine + CO2 (R03425, EC 1.4.4.2). Catalysed by glycine cleavage system P protein (glycine dehydrogenase): JT31_16035.
2) [Protein]-S8-aminomethyldihydrolipoyllysine + Tetrahydrofolate <=> Dihydrolipoylprotein + 5,10-Methylenetetrahydrofolate + Ammonia (R04125, EC 2.1.2.10). Catalysed by glycine cleavage system T protein (aminomethyltransferase): gcvT (JT31_16025).
3) Dihydrolipoylprotein <=> Lipoylprotein. Dihydrolipoylprotein + NAD+ <=> Lipoylprotein + NADH + H+ (R03815, EC 1.8.1.4). Catalysed by dihydrolipoyl dehydrogenase: JT31_08665.
4) From the substrate of step 2: Glycine + Tetrahydrofolate => Ammonia + 5,10-Methylenetetrahydrofolate. Glycine + Tetrahydrofolate + NAD+ <=> 5,10-Methylenetetrahydrofolate + Ammonia + CO2 + NADH + H+ (R01221, EC 1.4.1.27). Catalysed by glycine cleavage system P protein (glycine dehydrogenase): JT31_16035; dihydrolipoyl dehydrogenase: JT31_08665; glycine cleavage system T protein (aminomethyltransferase): gcvT; glycine cleavage system H protein: JT31_16030.

## Further reactions
  2-Oxoglutarate + Thiamin diphosphate => 3-Carboxy-1-hydroxypropyl-ThPP. 2-Oxoglutarate + Thiamin diphosphate <=> 3-Carboxy-1-hydroxypropyl-ThPP + CO2 (R00621, EC 1.2.4.2). Catalysed by 2-oxoglutarate dehydrogenase E1 component: JT31_06215.
  3-Carboxy-1-hydroxypropyl-ThPP + Enzyme N6-(lipoyl)lysine <=> [Dihydrolipoyllysine-residue succinyltransferase] S-succinyldihydrolipoyllysine + Thiamin diphosphate (R03316, EC 1.2.4.2). Catalysed by 2-oxoglutarate dehydrogenase E1 component: JT31_06215.
  [Dihydrolipoyllysine-residue succinyltransferase] S-glutaryldihydrolipoyllysine => Enzyme N6-(dihydrolipoyl)lysine + Glutaryl-CoA. Glutaryl-CoA + Enzyme N6-(dihydrolipoyl)lysine <=> CoA + [Dihydrolipoyllysine-residue succinyltransferase] S-glutaryldihydrolipoyllysine (R02571, EC 2.3.1.61). Catalysed by 2-oxoglutarate dehydrogenase E2 component (dihydrolipoamide succinyltransferase): JT31_06210.
  [Dihydrolipoyllysine-residue succinyltransferase] S-succinyldihydrolipoyllysine => Succinyl-CoA + Enzyme N6-(dihydrolipoyl)lysine. Succinyl-CoA + Enzyme N6-(dihydrolipoyl)lysine <=> CoA + [Dihydrolipoyllysine-residue succinyltransferase] S-succinyldihydrolipoyllysine (R02570, EC 2.3.1.61). Catalysed by 2-oxoglutarate dehydrogenase E2 component (dihydrolipoamide succinyltransferase): JT31_06210.
  (R)-Lipoate => Lipoyl-AMP. ATP + (R)-Lipoate <=> Diphosphate + Lipoyl-AMP (R07770, EC 6.3.1.20). Catalysed by lipoate---protein ligase: lplA (JT31_09240).
  Octanoic acid => [Lipoyl-carrier protein E2]-N6-octanoyl-L-lysine. ATP + Octanoic acid + Lipoyl-carrier protein E2 <=> [Lipoyl-carrier protein E2]-N6-octanoyl-L-lysine + AMP + Diphosphate (R12429, EC 6.3.1.20). Catalysed by lipoate---protein ligase: lplA.
  (R)-Lipoate => Lipoylprotein. ATP + (R)-Lipoate + Glycine cleavage system H <=> Lipoylprotein + AMP + Diphosphate (R12433, EC 6.3.1.20). Catalysed by lipoate---protein ligase: lplA.
  Dihydrolipoate => Dihydrolipoyl-AMP. ATP + Dihydrolipoate <=> Dihydrolipoyl-AMP + Diphosphate (R12434). Catalysed by lipoate---protein ligase: lplA.
  (R)-Lipoate => Enzyme N6-(lipoyl)lysine. ATP + (R)-Lipoate + Lipoyl-carrier protein E2 <=> Enzyme N6-(lipoyl)lysine + AMP + Diphosphate (R12449, EC 6.3.1.20). Catalysed by lipoate---protein ligase: lplA.

The pathway described above: Lipoic acid metabolism - Cedecea neteri SSMD04
KEGG pathway cnt00785
Class: Metabolism > Metabolism of cofactors and vitamins

## Modules complete in this genome
  Glycine cleavage system (M00621)
  Pyruvate oxidation, pyruvate => acetyl-CoA (M00307)
  Lipoic acid biosynthesis, plants and bacteria, octanoyl-ACP => dihydrolipoyl-E2/H (M00881)
